One subsystem of 16bestgem Scytosiphon promiscuus MALE, a genome-scale metabolic model of Scytosiphon promiscuus: 4 reactions and 6 genes.

1. 10-Formyltetrahydrofolate amidohydrolase
   an N10-formyltetrahydrofolate + H2O => H+ + a tetrahydrofolate + formate  (cytosol)
   Genes: S_promiscuus_M_contig44_13529_1

2. formaldehyde thf binding
   formaldehyde + a tetrahydrofolate => a 5,10-methylenetetrahydrofolate + H2O  (cytosol)

3. 5,10-methylenetetrahydrofolate:NADP+ oxidoreductase
   a 5,10-methylenetetrahydrofolate + NADP+ <=> a 5,10-methenyltetrahydrofolate + NADPH  (cytosol)
   Genes: (S_promiscuus_M_contig4_12437_1) or (S_promiscuus_M_contig38_11764_1) or (S_promiscuus_M_contig26_7663_1) or (S_promiscuus_M_contig11_1699_1) or (S_promiscuus_M_contig5_14836_1)

4. 5,10-Methenyltetrahydrofolate 5-hydrolase(decyclizing)
   a 5,10-methenyltetrahydrofolate + H2O <=> an N10-formyltetrahydrofolate + H+  (cytosol)
   Genes: (S_promiscuus_M_contig38_11764_1) or (S_promiscuus_M_contig4_12437_1) or (S_promiscuus_M_contig11_1699_1) or (S_promiscuus_M_contig5_14836_1)

Subsystem: formaldehyde oxidation VII (THF pathway)